Organism: Ktedonosporobacter rubrisoli SCAWS-G2, genome GCF_004208415.1 (Chloroflexota); 19 of 23 orthologous groups of one pathway present.

- AroGA, 3-deoxy-D-arabino-heptulosonate 7-phosphate (DAHP) synthase (COG2876; EC 2.5.1.54): EPA93_RS18095 (WP_129888853.1, 359 aa), EPA93_RS35890 (WP_129892129.1, 357 aa)
- AroB, 3-dehydroquinate synthetase (COG0337; EC 4.2.3.4): EPA93_RS21360 (WP_129889461.1, 554 aa), EPA93_RS23455 (WP_129889834.1, 390 aa)
- AroQ, 3-dehydroquinate dehydratase (COG0757; EC 4.2.1.10): EPA93_RS21355 (WP_207229615.1, 148 aa)
- AroE, Shikimate 5-dehydrogenase (COG0169; EC 1.1.1.25): EPA93_RS34900 (WP_129891943.1, 295 aa)
- AroK, Shikimate kinase (COG0703; EC 2.7.1.71): EPA93_RS07280 (WP_129886417.1, 165 aa), EPA93_RS15445 (WP_129888373.1, 169 aa), EPA93_RS21360 (WP_129889461.1, 554 aa)
- AroA, 5-enolpyruvylshikimate-3-phosphate synthase (COG0128; EC 2.5.1.19): EPA93_RS41080 (WP_129893095.1, 449 aa)
- AroC, Chorismate synthase (COG0082; EC 4.2.3.5): EPA93_RS28135 (WP_129890702.1, 383 aa)
- PheA, Chorismate mutase (COG1605; EC 5.4.99.5): EPA93_RS45595 (WP_129893924.1, 102 aa)
- AroH, Chorismate mutase AroH (COG4401; EC 5.4.99.5): EPA93_RS18090 (WP_129888852.1, 123 aa)
- PheA2, Prephenate dehydratase (COG0077; EC 4.2.1.51): EPA93_RS22435 (WP_129889653.1, 301 aa), EPA93_RS50555 (WP_277988688.1, 60 aa)
- TyrA, Prephenate dehydrogenase (COG0287; EC 1.3.1.12): EPA93_RS20445 (WP_129889293.1, 289 aa)
- TrpE, Anthranilate/para-aminobenzoate synthases component I (COG0147): EPA93_RS18025 (WP_129888840.1, 544 aa)
- PabA, Anthranilate/para-aminobenzoate synthase component II (glutamine amidotransferase) (COG0512): EPA93_RS18030 (WP_129888841.1, 207 aa)
- TrpD, Anthranilate phosphoribosyltransferase glycosyltransferase domain (COG0547; EC 2.4.2.18): EPA93_RS18035 (WP_129888842.1, 344 aa)
- TrpF, Phosphoribosylanthranilate isomerase (COG0135; EC 5.3.1.24): EPA93_RS18040 (WP_129888843.1, 478 aa)
- TrpC, Indole-3-glycerol phosphate synthase (COG0134; EC 4.1.1.48): EPA93_RS18040 (WP_129888843.1, 478 aa)
- TrpA, Tryptophan synthase alpha chain (COG0159; EC 4.2.1.20): EPA93_RS18055 (WP_165423228.1, 285 aa)
- TrpB, Tryptophan synthase beta chain (COG0133; EC 4.2.1.20): EPA93_RS18045 (WP_129888844.1, 418 aa)
- TrpB2, Predicted alternative tryptophan synthase beta-subunit (paralog of TrpB) (COG1350; EC 4.2.1.20): EPA93_RS43745 (WP_129893590.1, 456 aa)
Not found in this genome: AroG1 (COG0722), AroG2 (COG3200), AroD (COG0710), AroK2 (COG1685)

Pathway or system: Aromatic amino acid biosynthesis.
